7,8-dihydroneopterin triphosphate biosynthesis in Halobacillus litoralis

Class: Cofactor biosynthesis. Proteins placed by automatic annotation (unreviewed entries).

Sub-pathway: 7,8-dihydroneopterin triphosphate from GTP
Step 1 of 1: GTP cyclohydrolase I (EC 3.5.4.16). Genes: folE2 (HLI_01110, A0A410M854), folE2 (GLV98_03790, A0A845E315)
  GTP + H2O = 7,8-dihydroneopterin 3'-triphosphate + formate + H(+) [RHEA:17473]
